Choline degradation in Peptoniphilus faecalis

Class: Amine and polyamine metabolism. Proteins placed by automatic annotation (unreviewed entries).

Member: choline trimethylamine-lyase (EC 4.3.99.4). Genes: cutC (BIV18_06890, A0A1U7M106)
  choline = trimethylamine + acetaldehyde [RHEA:35095]
Member. Genes: cutD (BIV18_06895, A0A1U7M0X3)
  glycyl-[protein] + reduced [flavodoxin] + S-adenosyl-L-methionine = glycin-2-yl radical-[protein] + semiquinone [flavodoxin] + 5'-deoxyadenosine + L-methionine + H(+) [RHEA:61976]
